One subsystem of EMBL GEMs Niastella populi 208, a genome-scale metabolic model of Niastella populi 208: 45 reactions and 19 genes.
The model file names no subsystems; reactions are grouped by the subsystem or pathway that their identifiers have in BiGG, VMH, KEGG or MetaCyc, so a group may be only a fragment of its pathway.

1. Acetyl-CoA C-acyltransferase (decanoyl-CoA) (r), EC 2.3.1.9
   3-Oxododecanoyl-CoA + CoA => Acetyl-CoA + Decanoyl-CoA (n-C10:0CoA)  (cytosol)
   Genes: WP_081159014.1

2. Acetyl-CoA C-acetyltransferase, EC 2.3.1.9
   2 Acetyl-CoA <=> Acetoacetyl-CoA + CoA  (cytosol)
   Genes: WP_081159014.1 or WP_081170937.1

3. 3-hydroxyacyl-CoA dehydrogenase (acetoacetyl-CoA), EC 1.1.1.35
   Acetoacetyl-CoA + H+ + NADH <=> (S)-3-Hydroxybutanoyl-CoA + NAD+  (cytosol)
   Genes: WP_081164254.1

4. 3-hydroxyacyl-CoA dehydratase (3-hydroxybutanoyl-CoA), EC 4.2.1.55
   (S)-3-Hydroxybutanoyl-CoA <=> Crotonoyl-CoA + H2O  (cytosol)
   Genes: WP_081166292.1

5. Acyl-CoA dehydrogenase (butanoyl-CoA), EC 1.3.99.3
   Butanoyl-CoA + FAD <=> Crotonoyl-CoA + FADH2  (cytosol)
   Genes: WP_081168962.1

6. 3-ketoacyl-CoA thiolase, EC 2.3.1.9
   Acetoacetyl-CoA + CoA => 2 Acetyl-CoA  (cytosol)
   Genes: WP_081159014.1

7. Acetyl-CoA C-acyltransferase (butanoyl-CoA) (r), EC 2.3.1.9
   Acetyl-CoA + Butanoyl-CoA <=> 3-Oxohexanoyl-CoA + CoA  (cytosol)
   Genes: WP_081159014.1 or WP_081166814.1

8. 3-hydroxyacyl-CoA dehydrogenase (3-oxohexanoyl-CoA), EC 1.1.1.35
   3-Oxohexanoyl-CoA + H+ + NADH <=> (S)-3-Hydroxyhexanoyl-CoA + NAD+  (cytosol)
   Genes: WP_081164254.1 or WP_081169594.1

9. 3-hydroxyacyl-CoA dehydratase (3-hydroxyhexanoyl-CoA), EC 4.2.1.74
   (S)-3-Hydroxyhexanoyl-CoA <=> H2O + Trans-Hex-2-enoyl-CoA  (cytosol)
   Genes: WP_081166292.1

10. Acyl-CoA dehydrogenase (hexanoyl-CoA), EC 1.3.99.3
   FAD + Hexanoyl-CoA (n-C6:0CoA) <=> FADH2 + Trans-Hex-2-enoyl-CoA  (cytosol)
   Genes: WP_081168962.1

11. Acetyl-CoA C-acyltransferase (hexanoyl-CoA) (r), EC 2.3.1.9
   Acetyl-CoA + Hexanoyl-CoA (n-C6:0CoA) <=> 3-Oxooctanoyl-CoA + CoA  (cytosol)
   Genes: WP_081159014.1 or WP_081166814.1

12. 3-hydroxyacyl-CoA dehydrogenase (3-oxooctanoyl-CoA), EC 1.1.1.35
   3-Oxooctanoyl-CoA + H+ + NADH <=> (S)-3-Hydroxyoctanoyl-CoA + NAD+  (cytosol)
   Genes: WP_081164254.1 or WP_081169594.1

13. 3-hydroxyacyl-CoA dehydratase (3-hydroxyoctanoyl-CoA), EC 4.2.1.74
   (S)-3-Hydroxyoctanoyl-CoA <=> H2O + Trans-Oct-2-enoyl-CoA  (cytosol)
   Genes: WP_081166292.1

14. Acyl-CoA dehydrogenase (octanoyl-CoA), EC 1.3.99.3
   FAD + Octanoyl-CoA (n-C8:0CoA) <=> FADH2 + Trans-Oct-2-enoyl-CoA  (cytosol)
   Genes: WP_081168962.1

15. Acetyl-CoA C-acyltransferase (octanoyl-CoA) (r), EC 2.3.1.9
   Acetyl-CoA + Octanoyl-CoA (n-C8:0CoA) <=> 3-Oxodecanoyl-CoA + CoA  (cytosol)
   Genes: WP_081159014.1 or WP_081166814.1

16. 3-hydroxyacyl-CoA dehydrogenase (3-oxodecanoyl-CoA), EC 1.1.1.35
   3-Oxodecanoyl-CoA + H+ + NADH <=> (S)-3-Hydroxydecanoyl-CoA + NAD+  (cytosol)
   Genes: WP_081164254.1 or WP_081169594.1

17. 3-hydroxyacyl-CoA dehydratase (3-hydroxydecanoyl-CoA), EC 4.2.1.74
   (S)-3-Hydroxydecanoyl-CoA <=> Trans-Dec-2-enoyl-CoA + H2O  (cytosol)
   Genes: WP_081166292.1

18. Acyl-CoA dehydrogenase (decanoyl-CoA), EC 1.3.99.3
   Decanoyl-CoA (n-C10:0CoA) + FAD <=> Trans-Dec-2-enoyl-CoA + FADH2  (cytosol)
   Genes: WP_081168962.1

19. Acetyl-CoA C-acyltransferase (dodecanoyl-CoA) (r), EC 2.3.1.9
   Acetyl-CoA + Dodecanoyl-CoA (n-C12:0CoA) <=> 3-Oxotetradecanoyl-CoA + CoA  (cytosol)
   Genes: WP_081159014.1

20. 3-hydroxyacyl-CoA dehydrogenase (3-oxotetradecanoyl-CoA), EC 1.1.1.35
   3-Oxotetradecanoyl-CoA + H+ + NADH <=> (S)-3-Hydroxytetradecanoyl-CoA + NAD+  (cytosol)
   Genes: WP_081164254.1 or WP_081169594.1

21. 3-hydroxyacyl-CoA dehydratase (3-hydroxytetradecanoyl-CoA), EC 4.2.1.74
   (S)-3-Hydroxytetradecanoyl-CoA <=> H2O + Trans-Tetradec-2-enoyl-CoA  (cytosol)
   Genes: WP_081166292.1

22. Acyl-CoA dehydrogenase (tetradecanoyl-CoA), EC 1.3.99.3
   FAD + Tetradecanoyl-CoA (n-C14:0CoA) <=> FADH2 + Trans-Tetradec-2-enoyl-CoA  (cytosol)
   Genes: WP_081168962.1

23. 3-cis-2-trans-enoyl-CoA isomerase, EC 5.3.3.8
   Tetradecenoyl-CoA (n-C14:1CoA) <=> Trans-Tetradec-2-enoyl-CoA  (cytosol)
   Genes: WP_081166292.1

24. Acetyl-CoA C-acyltransferase (tetradecanoyl-CoA) (r), EC 2.3.1.9
   Acetyl-CoA + Tetradecanoyl-CoA (n-C14:0CoA) <=> 3-Oxohexadecanoyl-CoA + CoA  (cytosol)
   Genes: WP_081159014.1 or WP_081166814.1

25. 3-hydroxyacyl-CoA dehydrogenase (3-oxohexadecanoyl-CoA), EC 1.1.1.35
   3-Oxohexadecanoyl-CoA + H+ + NADH <=> (S)-3-Hydroxyhexadecanoyl-CoA + NAD+  (cytosol)
   Genes: WP_081164254.1 or WP_081169594.1

26. 3-hydroxyacyl-CoA dehydratase (3-hydroxyhexadecanoyl-CoA), EC 4.2.1.74
   (S)-3-Hydroxyhexadecanoyl-CoA <=> H2O + Trans-Hexadec-2-enoyl-CoA  (cytosol)
   Genes: WP_081166292.1

27. Acyl-CoA dehydrogenase (hexadecanoyl-CoA), EC 1.3.99.3
   FAD + Palmitoyl-CoA (n-C16:0CoA) <=> FADH2 + Trans-Hexadec-2-enoyl-CoA  (cytosol)
   Genes: WP_081168962.1

28. 3-cis-2-trans-enoyl-CoA isomerase, EC 5.3.3.8
   Hexadecenoyl-CoA (n-C16:1CoA) <=> Trans-Hexadec-2-enoyl-CoA  (cytosol)
   Genes: WP_081166292.1

29. Acetyl-CoA acyltransferase (hexadecanoyl-CoA), (r)
   3-Oxooctadecanoyl-CoA + CoA <=> Acetyl-CoA + Palmitoyl-CoA (n-C16:0CoA)  (cytosol)
   Genes: WP_081159014.1

30. Acetyl-CoA carboxylase, EC 6.4.1.2
   Acetyl-CoA + ATP + Bicarbonate => ADP + H+ + Malonyl-CoA + Phosphate  (cytosol)
   Genes: (WP_081165514.1 and WP_081165518.1) or (WP_081169134.1 and WP_081169281.1 and WP_081169824.1 and WP_081169825.1)

31. Malonyl-CoA-ACP transacylase, EC 2.3.1.86
   Acyl carrier protein + Malonyl-CoA <=> CoA + Malonyl-[acyl-carrier protein]  (cytosol)
   Genes: WP_081167449.1

32. Beta-ketoacyl-ACP synthase, EC 2.3.1.86
   Acetyl-ACP + H+ + Malonyl-[acyl-carrier protein] => Acyl carrier protein + Acetoacetyl-ACP + CO2  (cytosol)
   Genes: WP_081158956.1 or WP_081166260.1 or WP_081167436.1

33. Acetyl-CoA ACP transacylase, EC 2.3.1.86
   Acyl carrier protein + Acetyl-CoA <=> Acetyl-ACP + CoA  (cytosol)
   Genes: WP_081166260.1 or WP_081167436.1

34. Beta-ketoacyl-ACP synthase (2), EC 2.3.1.180
   Acetyl-CoA + H+ + Malonyl-[acyl-carrier protein] => Acetoacetyl-ACP + CO2 + CoA  (cytosol)
   Genes: WP_081166260.1 or WP_081167436.1

35. 3-hydroxy-myristoyl-ACP synthesis
   Dodecanoyl-ACP (n-C12:0ACP) + 2 H+ + Malonyl-[acyl-carrier protein] + NADPH => (R)-3-Hydroxytetradecanoyl-[acyl-carrier protein] + Acyl carrier protein + CO2 + NADP+  (cytosol)
   Genes: WP_081166260.1 and WP_081171510.1

36. Malonyl-ACP decarboxylase, EC 4.1.1.87
   H+ + Malonyl-[acyl-carrier protein] => Acetyl-ACP + CO2  (cytosol)
   Genes: WP_081166260.1 or WP_081167436.1

37. Acyl-CoA dehydrogenase (dodecanoyl-CoA), EC 1.3.99.3
   Dodecanoyl-CoA (n-C12:0CoA) + FAD => Trans-Dodec-2-enoyl-CoA + FADH2  (cytosol)
   Genes: WP_081168962.1

38. 3-hydroxyacyl-CoA dehydratase (3-hydroxydodecanoyl-CoA), EC 4.2.1.74
   (S)-3-Hydroxydodecanoyl-CoA <=> Trans-Dodec-2-enoyl-CoA + H2O  (cytosol)
   Genes: WP_081166292.1

39. Acyl-CoA dehydrogenase (octadecanoyl-CoA)
   FAD + Stearoyl-CoA (n-C18:0CoA) <=> FADH2 + Trans-Octadec-2-enoyl-CoA  (cytosol)
   Genes: WP_081168962.1

40. 3-cis-2-trans-enoyl-CoA isomerase, EC 5.3.3.8
   Octadecenoyl-CoA (n-C18:1CoA) <=> Trans-Octadec-2-enoyl-CoA  (cytosol)
   Genes: WP_081166292.1

41. 3-hydroxyacyl-CoA dehydratase (3-hydroxyoctadecanoyl-CoA), EC 4.2.1.134
   (S)-3-Hydroxyoctadecanoyl-CoA <=> H2O + Trans-Octadec-2-enoyl-CoA  (cytosol)
   Genes: WP_081166292.1

42. 3-hydroxyacyl-CoA dehydrogenase (3-oxododecanoyl-CoA), EC 1.1.1.35
   3-Oxododecanoyl-CoA + H+ + NADH <=> (S)-3-Hydroxydodecanoyl-CoA + NAD+  (cytosol)
   Genes: WP_081164254.1 or WP_081169594.1

43. 3-hydroxyacyl-CoA dehydrogenase (3-oxooctadecanoyl-CoA), peroxisomal, EC 1.1.1.35
   3-Oxooctadecanoyl-CoA + H+ + NADH <=> (S)-3-Hydroxyoctadecanoyl-CoA + NAD+  (cytosol)
   Genes: WP_081164254.1

44. CDP-Diacylglycerol pyrophostatase (Ecoli)
   H2O + 0.02 CDPdiacylglycerol (E coli) => CMP + 2 H+ + 0.02 Phosphatidate (E.coli)  (cytosol)

45. CDP-Diacylglycerol synthetase (Ecoli)
   CTP + H+ + 0.02 Phosphatidate (E.coli) <=> Diphosphate + 0.02 CDPdiacylglycerol (E coli)  (cytosol)
   Genes: WP_081159959.1

Genes: WP_081159014.1, WP_081170937.1, WP_081166814.1, WP_081165514.1, WP_081165518.1, WP_081169134.1, WP_081169281.1, WP_081169824.1, WP_081169825.1, WP_081168962.1, WP_081166260.1, WP_081167436.1, WP_081166292.1, WP_081159959.1, WP_081164254.1, WP_081169594.1, WP_081158956.1, WP_081171510.1, WP_081167449.1

Subsystem: Membrane Lipid Metabolism